Lactobacillus parakefiri strain JCM 8573 (Tjmoutinho/Lactobacillus): Thiamine metabolism
Organism: Lentilactobacillus parakefiri
7 reactions and 8 genes.
The model file names no subsystems; reactions are grouped by the subsystem or pathway that their identifiers have in BiGG, VMH, KEGG or MetaCyc, so a group may be only a fragment of its pathway.

1. ATP:thiamine diphosphotransferase (rxn00440_c), EC 2.7.6.2
   ATP + Thiamin <-> AMP + TPP + H+  (cytosol)
   Genes: 152332_._3_._peg_._1675

2. ATP:thiamin-phosphate phosphotransferase (rxn00438_c), EC 2.7.4.16
   ATP + H+ + Thiamine phosphate <-> ADP + TPP  (cytosol)
   Genes: 152332_._3_._peg_._192

3. Thiamin hydrolase (rxn01537_c), EC 3.5.99.2
   H2O + Thiamin -> H+ + Toxopyrimidine + 4-Methyl-5--2-hydroxyethyl-thiazole  (cytosol)
   Genes: 152332_._3_._peg_._2271

4. ATP:4-amino-5-hydroxymethyl-2-methylpyrimidine 5-phosphotransferase (rxn02484_c), EC 2.7.1.49
   ATP + Toxopyrimidine <-> ADP + H+ + 4-Amino-5-phosphomethyl-2-methylpyrimidine  (cytosol)
   Genes: 152332_._3_._peg_._2601 or 152332_._3_._peg_._926

5. ATP:4-amino-2-methyl-5-phosphomethylpyrimidine phosphotransferase (rxn03108_c), EC 2.7.4.7
   ATP + H+ + 4-Amino-5-phosphomethyl-2-methylpyrimidine <-> ADP + 4-Amino-2-methyl-5-diphosphomethylpyrimidine  (cytosol)
   Genes: 152332_._3_._peg_._2601 or 152332_._3_._peg_._926

6. 2-methyl-4-amino-5-hydroxymethylpyrimidine-diphosphate:4-methyl-5-(2-phosphoethyl)-thiazole 2-methyl-4-aminopyridine-5-methenyltransferase (rxn02305_c), EC 2.5.1.3
   4-Methyl-5--2-phosphoethyl-thiazole + 4-Amino-2-methyl-5-diphosphomethylpyrimidine <-> PPi + Thiamine phosphate  (cytosol)
   Genes: 152332_._3_._peg_._1300 or 152332_._3_._peg_._927

7. ATP:4-methyl-5-(2-hydroxyethyl)-thiazole 2-phosphotransferase (rxn03075_c), EC 2.7.1.50
   ATP + 4-Methyl-5--2-hydroxyethyl-thiazole <-> ADP + H+ + 4-Methyl-5--2-phosphoethyl-thiazole  (cytosol)
   Genes: 152332_._3_._peg_._925